Organism: Lepidopterella palustris CBS 459.81. Proteins placed by automatic annotation (unreviewed entries).

Member: acyl-CoA oxidase (EC 1.3.3.6). Genes: K432DRAFT_327419 (A0A8E2EBQ2), K432DRAFT_343270 (A0A8E2JK22)
  a 2,3-saturated acyl-CoA + O2 = a (2E)-enoyl-CoA + H2O2 [RHEA:38959]
Other members. Genes: K432DRAFT_362773 (A0A8E2E0J8)

Pathway: peroxisomal fatty acid beta-oxidation (lipid metabolism) in Lepidopterella palustris CBS 459.81.
